Gut microbiome atlas model msp_0867: Limonene and pinene degradation
Organism: unclassified Clostridiales 5 (metagenomic species pangenome msp_0867)
3 reactions.
The model file names no subsystems; reactions are grouped by the subsystem or pathway that their identifiers have in BiGG, VMH, KEGG or MetaCyc, so a group may be only a fragment of its pathway.

1. Aldehyde:NAD+ oxidoreductase, EC 1.2.1.3
   H2O + NAD + Perillaldehyde → NADH + 2 H+ + Perillic acid  (cytosol)

2. cis-2-Methyl-5-isopropylhexa-2,5-dienoyl-CoA hydro-lyase, EC 4.2.1.17
   H2O + cis-2-Methyl-5-isopropylhexa-2,5-dienoyl-CoA ⇌ 3-Hydroxy-2,6-dimethyl-5-methylene-heptanoyl-CoA  (cytosol)

3. trans-2-Methyl-5-isopropylhexa-2,5-dienoyl-CoA hydro-lyase, EC 4.2.1.17
   H2O + trans-2-Methyl-5-isopropylhexa-2,5-dienoyl-CoA ⇌ 3-Hydroxy-2,6-dimethyl-5-methylene-heptanoyl-CoA  (cytosol)